Teichoic acid biosynthesis in Staphylococcus saprophyticus subsp. saprophyticus ATCC 15305 = NCTC 7292

Class: Cell wall biogenesis. Proteins placed by automatic annotation (unreviewed entries).

Member: N-acetylglucosaminyldiphosphoundecaprenol N-acetyl-beta-D-mannosaminyltransferase (EC 2.4.1.187). Genes: SSP2083 (Q49VI2)
  UDP-N-acetyl-alpha-D-mannosamine + N-acetyl-alpha-D-glucosaminyl-di-trans,octa-cis-undecaprenyl diphosphate = N-acetyl-beta-D-mannosaminyl-(1->4)-N-acetyl-alpha-D-glucosaminyl di-trans,octa-cis-undecaprenyl diphosphate + UDP + H(+) [RHEA:16053]
